Target: MID1
Organism: Homo sapiens
Evidence: text mining, prediction, high-throughput screens or automatic expansion of pathway diagrams; not curated as such by hand
Identifier: O15344
Protein name: E3 ubiquitin-protein ligase MID1

Text-mined or predicted regulation:
Transcription factors without a cited paper, each regulates transcription of MID1: AHR, SMAD3, TEAD4 [ARACNe-GTEx, ReMap, DoRothEA confidence C]; ARNT, GRHL2, HOXB13, LHX2, TP63 [HOCOMOCO, ReMap, DoRothEA confidence C]; ATF3, CEBPB, ELF3, EOMES, ESR1, FOSL1, FOSL2, FOXA2, FOXO1, FOXP1, GATA1, HNF1B, HOXB7, IRF1, JUND, KLF6, MAFG, MAFK, MAX, NANOG, NFIC, NME2, NR3C1, ONECUT1, PBX3, PDX1, PGR, POU5F1, PROX1, RELA, SATB1, SETDB1, SIX2, SOX10, SP1, TAL1, TCF12, TEAD1, TP53, TP73, TWIST1, USF1, USF2, XBP1, ZZZ3 [ReMap, DoRothEA confidence D]; CDX2, JUN, LEF1, MEIS1, PAX6, PRDM1, RUNX2, SOX11, SOX2 [JASPAR, ReMap, DoRothEA confidence C]; CTCF, PRDM14, STAT1, TFAP2C [PAZAR, DoRothEA confidence D]; FOS, GATA2, MITF [PAZAR, ReMap, DoRothEA confidence B]; FOXA1 [JASPAR, PAZAR, ReMap, DoRothEA confidence B]; GATA3 [HOCOMOCO, JASPAR, PAZAR, ReMap, DoRothEA confidence B]; GATA6, TCF7L2 [HOCOMOCO, JASPAR, ReMap, DoRothEA confidence C]